A KEGG organism pathway
Organism: Azospirillum lipoferum (Prokaryotes > Bacteria > Alphaproteobacteria > Azospirillum)
Genes are placed on KEGG's reference pathway by orthology. The organism may not use every step.

[Interactions and regulation (reference wiring, genes placed by orthology)]
Orthophosphate is linked to phoR (relation type not given).
phoR activates phoB/AZOLI_0665 [phoB] by phosphorylation.
Potassium cation is linked to AZOLI_1218 [envZ] (relation type not given).
AZOLI_1218 [envZ] activates AZOLI_1219 [ompR] by phosphorylation.
Potassium cation activates kdpD.
kdpD activates kdpE by phosphorylation.
kdpE induces expression of kdpA, kdpB and kdpC.
AZOLI_p20230 [tctE] activates AZOLI_p20231 [tctD] by phosphorylation.
AZOLI_p20231 [tctD] induces expression of AZOLI_0495 [tctA]/AZOLI_p20234 [tctA]/AZOLI_p30276 [tctA], AZOLI_0494 [tctB]/AZOLI_p20235 [tctB]/AZOLI_p30275 [tctB] and AZOLI_0346 [tctC] group (AZOLI_0346 [tctC], AZOLI_0492 [tctC], AZOLI_p20236 [tctC], AZOLI_p20237 [tctC], AZOLI_p30274 [tctC]).
glnD1 activates glnB.
glnB activates ntrB.
ntrB activates ntrC by phosphorylation.
ntrC induces expression of glnA/puuA.
Nitrogen is linked to ntrB and ntrY (relation type not given).
ntrY activates ntrX by phosphorylation.
ntrX induces expression of nifA.
Succinate/(S)-Malate/L-Aspartate is linked to dctB1 (relation type not given).
dctB1 activates dctD1 by phosphorylation.
dctD1 induces expression of dctA1.
Hydrogen is linked to the complex of hupU + hupV/AZOLI_p40342 [hupV] (relation type not given).
The complex of hupU + hupV/AZOLI_p40342 [hupV] activates hupT.
hupT inhibits hupR by phosphorylation.
hupR induces expression of hupS, hupL and hupC.
chvG/AZOLI_p10187 [chvG] activates chvI/AZOLI_p10186 [chvI] by phosphorylation.
The complex of cheA5 group (cheA5, cheA1, cheA4, cheA2, cheA3) + membrane protein of unknown function group (membrane protein of unknown function, tlp1, AZOLI_0972 [aer], AZOLI_p10189 [aer], AZOLI_0617 [mcp], AZOLI_0648 [mcp], AZOLI_0657 [mcp], AZOLI_0677 [mcp], AZOLI_0678 [mcp], AZOLI_0730 [mcp], AZOLI_0794 [mcp], AZOLI_0814 [mcp], AZOLI_0847 [mcp], AZOLI_1061 [mcp], AZOLI_1270 [mcp], AZOLI_1407 [mcp], AZOLI_1548 [mcp], AZOLI_1896 [mcp], AZOLI_2156 [mcp], AZOLI_2371 [mcp], AZOLI_2373 [mcp], AZOLI_2428 [mcp], AZOLI_2432 [mcp], AZOLI_2443 [mcp], AZOLI_2502 [mcp], AZOLI_2564 [mcp], AZOLI_2614 [mcp], AZOLI_2721 [mcp], AZOLI_2786 [mcp], AZOLI_2903 [mcp], AZOLI_p10250 [mcp], AZOLI_p10311 [mcp], AZOLI_p20206 [mcp], AZOLI_p20441 [mcp], AZOLI_p20547 [mcp], AZOLI_p20583 [mcp], AZOLI_p40032 [mcp], AZOLI_p40044 [mcp], AZOLI_p40188 [mcp], AZOLI_p40418 [mcp], AZOLI_p40518 [mcp], AZOLI_p40611 [mcp], AZOLI_p40653 [mcp], AZOLI_p50079 [mcp], AZOLI_p50099 [mcp], AZOLI_p50151 [mcp], AZOLI_p50186 [mcp], AZOLI_p50203 [mcp], AZOLI_p50216 [mcp], AZOLI_p50274 [mcp], AZOLI_p50314 [mcp]) + cheW1 group (cheW1, cheW2, cheW3, AZOLI_p20367 [cheW], AZOLI_p20369 [cheW]) activates cheY5 group (cheY5, cheY1, cheY6, cheY2, cheY3, AZOLI_0702 [cheY], AZOLI_0978 [cheY], AZOLI_p20340 [cheY]) and cheB5 group (cheB5, cheB1, cheB4, cheB2, cheB3, AZOLI_1661 [cheB], AZOLI_p30221 [cheB]) by phosphorylation.
cheB5 group inhibits membrane protein of unknown function group by demethylation.
cheR1 group (cheR1, cheR2, cheR3, AZOLI_1664 [cheR], AZOLI_p20368 [cheR], AZOLI_p30219 [cheR]) activates membrane protein of unknown function group by methylation.
AZOLI_1833 [pleD] is linked to 3',5'-Cyclic diGMP (relation type not given).
divK1/divK2 indirectly inhibits conserved protein of unknown function/AZOLI_0992 [cckA]/AZOLI_1479 [cckA].
conserved protein of unknown function/AZOLI_0992 [cckA]/AZOLI_1479 [cckA] activates conserved protein of unknown function by phosphorylation.
conserved protein of unknown function inhibits AZOLI_1030 [cpdR] by phosphorylation.
conserved protein of unknown function activates ctrA/AZOLI_p50035 [ctrA] by phosphorylation.
Succinate/Fumarate is linked to dctS (relation type not given).
dctS activates dctR by phosphorylation.
dctR induces expression of dctP group (dctP, AZOLI_1727 [dctP], AZOLI_1808 [dctP], AZOLI_2523 [dctP], AZOLI_p10232 [dctP], AZOLI_p10599 [dctP], AZOLI_p20180 [dctP], AZOLI_p20448 [dctP], AZOLI_p30078 [dctP], AZOLI_p30383 [dctP], AZOLI_p40037 [dctP], AZOLI_p40233 [dctP], AZOLI_p50106 [dctP]), dctQ group (dctQ, AZOLI_1592 [dctQ], AZOLI_p10233 [dctQ], AZOLI_p20177 [dctQ], AZOLI_p20449 [dctQ], AZOLI_p30079 [dctQ], AZOLI_p40039 [dctQ], AZOLI_p40234 [dctQ], AZOLI_p50107 [dctQ], AZOLI_p50112 [dctQ]) and dctM group (dctM, AZOLI_1591 [dctM], AZOLI_p10234 [dctM], AZOLI_p20176 [dctM], AZOLI_p20450 [dctM], AZOLI_p30080 [dctM], AZOLI_p40038 [dctM], AZOLI_p40235 [dctM], AZOLI_p50108 [dctM], AZOLI_p50113 [dctM]).
Oxygen is linked to AZOLI_p20318 [fixL]/AZOLI_p20692 [fixL] (relation type not given).
AZOLI_p20318 [fixL]/AZOLI_p20692 [fixL] activates AZOLI_2681 [fixJ]/AZOLI_p20691 [fixJ] by phosphorylation.
AZOLI_2681 [fixJ]/AZOLI_p20691 [fixJ] induces expression of nifA.
Pyruvate activates yehU.
yehU activates yehT by phosphorylation.
AZOLI_p40426 [rpfG] acts indirectly on rpoN.
regB/AZOLI_p40375 [regB] activates actR/AZOLI_p40376 [regA] by phosphorylation.
actR/AZOLI_p40376 [regA] induces expression of cycM group (cycM, cycA, AZOLI_p10735 [CYC], AZOLI_p20413 [CYC]), nifA, petA, petB, petC, cytN, cytO, cytQ, cytP, cydA and cydB.

[Genes]
phoR (AZOLI_3010): two component sensor histidine kinase; phosphate regulon [K07636; EC 2.7.13.3]
AZOLI_0665: Putative two-component response regulator (CheY-like) [K07657]
phoB (AZOLI_3004): two-component response regulator; phosphate regulon [K07657]
AZOLI_3008: putative phosphate ABC transporter, periplasmic component [K02040]
pstS (AZOLI_p50080): phosphate ABC transporter, periplasmic binding component [K02040]
AZOLI_1218: Signal tranduction histidine kinase [K07638; EC 2.7.13.3]
AZOLI_1219: Two-component response transcriptional regulator (OmpR family) [K07659]
AZOLI_0983: Serine endopeptidase [K04771; EC 3.4.21.107]
degP2 (AZOLI_p40463): Serine endoprotease [K04771; EC 3.4.21.107]
AZOLI_p50174: Serine endoprotease DegP-like [K04771; EC 3.4.21.107]
mdtA2 (AZOLI_1033): Multidrug efflux system, subunit A (AcrB family) [K07799]
mdtA1 (AZOLI_p40178): Multidrug efflux system, subunit A (AcrB family) [K07799]
mdtB2 (AZOLI_1034): Multidrug efflux system, subunit B (AcrB family) [K07788]
mdtC (AZOLI_p40176): multidrug efflux system, subunit C (AcrB family) [K07788]
mdtB1 (AZOLI_p40177): Multidrug efflux system, subunit B (AcrB family) [K07788]
pucM (AZOLI_p10309): 5-hydroxyisourate hydrolase [K07127; EC 3.5.2.17]
AZOLI_p20272: putative hydroxyisourate hydrolase [K07127; EC 3.5.2.17]
AZOLI_p30173: priplasmic sulfite oxidase, YedY-like [K07147; EC 1.8.-.-]
AZOLI_p30174: putative sulfite oxidase, cytochrome b subunit [K17247]
AZOLI_0619: putative flagellin [K02406]
AZOLI_p10584: putative flagellin [K02406]
fliC (AZOLI_p30566): flagellin [K02406]
laf1 (AZOLI_p50036): Flagellin Laf1 [K02406]
motA3 (AZOLI_3137): Chemotaxis protein motA (Motility protein A) [K02556]
motA1 (AZOLI_p20333): Flagellar motor protein (proton channel) [K02556]
AZOLI_p30531: putative flagellar motor protein MotA-like [K02556]
motA2 (AZOLI_p50013): flagella motor protein [K02556]
kdpD (AZOLI_p20517): Osmosensitive K+ channel sensor histidine kinase (two-component system with KdpE) [K07646; EC 2.7.13.3]
kdpE (AZOLI_p20518): two-component response regulator of potassium translocation [K07667]
kdpA (AZOLI_p20514): potassium translocating ATPase, subunit A [K01546]
kdpB (AZOLI_p20515): potassium translocating ATPase, subunit B [K01547; EC 7.2.2.6]
kdpC (AZOLI_p20516): potassium translocating ATPase, subunit C [K01548]
AZOLI_p40016: two-component response response regulator (OmpR family) [K07772]
AZOLI_p20230: Signal transduction histidine kinase [K07649; EC 2.7.13.3]
AZOLI_p20231: two-component response regulator (OmpR family) [K07774]
AZOLI_0495: conserved membrane protein of unknown function [K07793]
AZOLI_p20234: conserved membrane protein of unknown function [K07793]
AZOLI_p30276: conserved membrane protein of unknown function [K07793]
AZOLI_0494: conserved membrane protein of unknown function [K07794]
AZOLI_p20235: putative TRAP-T family transporter [K07794]
AZOLI_p30275: conserved membrane protein of unknown function [K07794]
AZOLI_0346: conserved protein of unknown function [K07795]
AZOLI_0492: conserved exported protein of unknown function [K07795]
AZOLI_p20236: conserved exported protein of unknown function [K07795]
AZOLI_p20237: conserved protein of unknown function [K07795]
AZOLI_p30274: conserved protein of unknown function [K07795]
AZOLI_2691: Putative cytochrome C oxidase assembly protein [K02259; EC 1.17.99.9]
dnaA (AZOLI_0002): Chromosomal replication initiator protein dnaA [K02313]
chvG (AZOLI_2965): two-component sensor histidine kinase ChvG [K14980; EC 2.7.13.3]
AZOLI_p10187: signal transduction histidine kinase [K14980; EC 2.7.13.3]
chvI (AZOLI_2966): two-component response regulator ChvI [K14981]
AZOLI_p10186: Two-component response regulator [K14981]
ddpX (AZOLI_2986): D-ala-D-ala dipeptidase [K08641; EC 3.4.13.22]
citE (AZOLI_0704): citryl-CoA lyase [K01644; EC 4.1.3.34]
AZOLI_p10686: Triphosphoribosyl-dephospho-CoA protein [K05966; EC 2.4.2.52]
AZOLI_p10887: Triphosphoribosyl-dephospho-CoA synthetase [K05966; EC 2.4.2.52]
yehU (AZOLI_p50421): Sensor histidine kinase [K27882; EC 2.7.13.3]
yehT (AZOLI_p50422): Two-component response regulator [K27883]
AZOLI_1944: putative oxalate/formate antiporter [K08177]
oxlT2 (AZOLI_p10287): oxalate/formate antiporter [K08177]
oxlT1 (AZOLI_p10299): oxalate/formate antiporter [K08177]
narL (AZOLI_1921): Two-component response regulator of nitrate reductase [K07684]
AZOLI_2256: putative two-component response regulator, LuxR/FixJ family [K07684]
AZOLI_p40461: Putative nitrite/nitrate response regulator, LuxR/FixJ family [K07684]
moxY (AZOLI_p10945): two-component sensor histidine kinase [K07675; EC 2.7.13.3]
AZOLI_p20240: two-component sensor histidine kinase [K07675; EC 2.7.13.3]
moxX (AZOLI_p10944): two-component response regulator [K07689]
AZOLI_p20239: two-component response regulator [K07689]
glnD1 (AZOLI_1713): [Protein-PII] uridylyltransferase [K00990; EC 2.7.7.59]
glnB (AZOLI_1865): Nitrogen regulatory protein P-II [K04751]
ntrB (AZOLI_1342): Sensor histidine kinase involved in nitrogen fixation [K07708; EC 2.7.13.3]
ntrC (AZOLI_1343): Transcriptional regulator involved in nitrogen fixation [K07712]
glnA (AZOLI_1867): Glutamine synthetase [K01915; EC 6.3.1.2]
puuA (AZOLI_p30340): gamma-Glu-putrescine synthase [K01915; EC 6.3.1.2]
ntrY (AZOLI_1344): Sensor histidine kinase involved in nitrogen fixation [K13598; EC 2.7.13.3]
ntrX (AZOLI_1345): Transcriptional regulator involved in nitrogen fixation [K13599]
nifA (AZOLI_2308): Nif-specific transcriptional regulator NifA [K02584]
scoA (AZOLI_p40132): Succinyl-CoA:3-ketoacid-coenzyme A transferase, subunit A [K01034; EC 2.8.3.8, 2.8.3.9]
scoB (AZOLI_p40133): Succinyl-CoA:3-ketoacid-coenzyme A transferase, subunit B [K01035; EC 2.8.3.8, 2.8.3.9]
phbA3 (AZOLI_2388): Acetyl-CoA acetyltransferase with thiolase domain (Acetoacetyl-CoA thiolase) [K00626; EC 2.3.1.9]
atoB (AZOLI_p10029): acetyl-CoA acetyltransferase with thiolase domain [K00626; EC 2.3.1.9]
phbA2 (AZOLI_p10676): Acetyl-CoA acetyltransferase with thiolase domain (Beta-ketothiolase) [K00626; EC 2.3.1.9]
phbA4 (AZOLI_p30161): Acetyl-CoA acetyltransferase with thiolase domain (Acetoacetyl-CoA thiolase) [K00626; EC 2.3.1.9]
dctB1 (AZOLI_p10629): Sensor histidine kinase of C4-dicarboxylate transport [K10125; EC 2.7.13.3]
dctD1 (AZOLI_p10628): Transcriptional regulator of C4-dicarboxylate transport [K10126]
dctA1 (AZOLI_p10630): Sodium:dicarboxylate symporter [K11103]
rpoN (AZOLI_2872): RNA polymerase sigma factor (sigma54) [K03092]
hupU (AZOLI_p30054): uptake hydrogenase accessory protein HupU [K23548; EC 1.12.99.6]
hupV (AZOLI_p30055): uptake hydrogenase accessory protein HupV [K23549; EC 1.12.99.6]
AZOLI_p40342: putative Hydrogenase expression/formation protein hupK [K23549; EC 1.12.99.6]
hupT (AZOLI_p30053): sensor histidine kinase [K19661; EC 2.7.13.3]
hupR (AZOLI_p30066): Two-component response regulator [K19641]
hupS (AZOLI_p30068): Uptake hydrogenase, small subunit (Hydrogenlyase) [K06282; EC 1.12.99.6]
hupL (AZOLI_p30069): Uptake hydrogenase, large subunit [K06281; EC 1.12.99.6]
hupC (AZOLI_p30070): b-type cytochrome subunit, Ni/Fe-hydrogenase [K03620]
AZOLI_1664: putative Chemotaxis methyltransferase CheR-like [K00575; EC 2.1.1.80]
cheR1 (AZOLI_2429): Chemotaxis methyltransferase CheR [K00575; EC 2.1.1.80]
AZOLI_p20368: putative Chemotaxis methyltransferase CheR-like [K00575; EC 2.1.1.80]
AZOLI_p30219: Putative methyltransferase, chemotaxis regulator [K00575; EC 2.1.1.80]
cheR2 (AZOLI_p40440): Chemotaxis methyltransferase CheR [K00575; EC 2.1.1.80]
cheR3 (AZOLI_p40514): Chemotaxis methyltransferase CheR [K00575; EC 2.1.1.80]
AZOLI_0617: methyl-accepting chemotaxis protein [K03406]
AZOLI_0648: putative methyl-accepting chemotaxis receptor/sensory transducer [K03406]
AZOLI_0657: Putative methyl-accepting chemotaxis sensory transducer [K03406]
AZOLI_0677: Putative methyl-accepting chemotaxis receptor/sensory transducer [K03406]
AZOLI_0678: putative Methyl-accepting chemotaxis protein with multiple PAS domains [K03406]
AZOLI_0730: putative methyl-accepting chemotaxis protein [K03406]
AZOLI_0794: putative methyl-accepting chemotaxis sensory transducer [K03406]
AZOLI_0814: putative methyl-accepting chemotaxis receptor/sensory transducer [K03406]
AZOLI_0847: Putative methyl-accepting chemotaxis protein [K03406]
AZOLI_1061: Putative Methyl-accepting chemotaxis protein [K03406]
AZOLI_1270: putative chemotaxis sensory transducer [K03406]
AZOLI_1407: Methyl-accepting chemotaxis protein [K03406]
AZOLI_1548: putative methyl-accepting chemotaxis receptor/sensory transducer [K03406]
membrane protein of unknown function (AZOLI_1665): putative Methyl-accepting chemotaxis domain [K03406]
membrane protein of unknown function (AZOLI_1666): putative Methyl-accepting chemotaxis domain [K03406]
AZOLI_1896: putative methyl-accepting chemotaxis receptor/sensory transducer [K03406]
AZOLI_2156: Putative methyl-accepting chemotaxis receptor/sensory transducer [K03406]
AZOLI_2371: Putative Methyl-accepting chemotaxis protein [K03406]
AZOLI_2373: putative methyl-accepting chemotaxis protein [K03406]
AZOLI_2428: putative methyl-accepting chemotaxis receptor [K03406]
AZOLI_2432: putative methyl-accepting chemotaxis receptor [K03406]
AZOLI_2443: methyl-accepting chemotaxis receptor/sensory transducer [K03406]
AZOLI_2502: methyl-accepting chemotaxis receptor [K03406]
AZOLI_2564: Putative methyl-accepting chemotaxis sensory transducer [K03406]
AZOLI_2614: Putative methyl-accepting chemotaxis sensory transducer [K03406]
AZOLI_2721: Putative methyl-accepting chemotaxis protein [K03406]
AZOLI_2786: putative Methyl-accepting chemotaxis protein [K03406]
AZOLI_2903: Putative methyl-accepting chemotaxis receptor/sensory transducer [K03406]
AZOLI_p10250: methyl-accepting chemotaxis sensory transducer [K03406]
AZOLI_p10311: putative Chemotaxis sensory transducer [K03406]
AZOLI_p20206: Putative methyl-accepting chemotaxis sensory transducer [K03406]
AZOLI_p20441: putative methyl-accepting chemotaxis receptor/sensory transducer [K03406]
tlp1 (AZOLI_p20511): methyl-accepting chemotaxis protein [K03406]
AZOLI_p20547: putative methyl-accepting chemotaxis receptor/sensory transducer [K03406]
AZOLI_p20583: Putative methyl-accepting chemotaxis receptor/sensory transducer [K03406]
AZOLI_p40032: putative Methyl-accepting chemotaxis sensory transducer [K03406]
AZOLI_p40044: putative methyl-accepting chemotaxis protein [K03406]
AZOLI_p40188: Putative methyl-accepting chemotaxis protein [K03406]
AZOLI_p40418: methyl-accepting chemotaxis receptor/sensory transducer [K03406]
AZOLI_p40518: Putative methyl-accepting chemotaxis sensory transducer [K03406]
AZOLI_p40611: putative methyl-accepting chemotaxis receptor/sensory transducer [K03406]
AZOLI_p40653: putative methyl-accepting chemotaxis protein [K03406]
AZOLI_p50079: putative methyl-accepting chemotaxis protein, HAMP domain [K03406]
AZOLI_p50099: putative Methyl-accepting chemotaxis sensory transducer [K03406]
AZOLI_p50151: Putative methyl-accepting chemotaxis receptor/sensory transducer [K03406]
AZOLI_p50186: putative methyl-accepting chemotaxis receptor/sensory transducer [K03406]
AZOLI_p50203: putative methyl-accepting chemotaxis protein [K03406]
AZOLI_p50216: putative Methyl-accepting chemotaxis receptor [K03406]
AZOLI_p50274: Putative methyl-accepting chemotaxis protein [K03406]
AZOLI_p50314: Putative methyl-accepting chemotaxis receptor/sensory transducer [K03406]
AZOLI_0972: Methyl-accepting chemotaxis protein [K03776]
AZOLI_p10189: putative methyl-accepting chemotaxis receptor [K03776]
cheW1 (AZOLI_2427): Chemotaxis signal transduction protein CheW [K03408]
AZOLI_p20367: putative Chemotaxis signal transduction protein CheW-like [K03408]
AZOLI_p20369: putative Chemotaxis signal transduction protein CheW-like [K03408]
cheW2 (AZOLI_p40443): Chemotaxis signal transduction protein CheW [K03408]
cheW3 (AZOLI_p40517): Chemotaxis signal transduction protein CheW [K03408]
cheA5 (AZOLI_1660): Chemotaxis sensor histidine kinase CheA [K03407; EC 2.7.13.3]
cheA1 (AZOLI_2426): Chemotaxis sensor histidine kinase CheA [K03407; EC 2.7.13.3]
cheA4 (AZOLI_p20364): Chemotaxis sensor histidine kinase CheA [K03407; EC 2.7.13.3]
cheA2 (AZOLI_p40444): Chemotaxis sensor histidine kinase CheA [K03407; EC 2.7.13.3]
cheA3 (AZOLI_p40512): Chemotaxis sensor histidine kinase CheA [K03407; EC 2.7.13.3]
AZOLI_0702: putative two-component response regulator (CheY-like) [K03413]
AZOLI_0978: two-component response regulator (CheY-like) [K03413]
cheY5 (AZOLI_1914): Chemotaxis response regulator CheY [K03413]
cheY1 (AZOLI_2425): Chemotaxis response regulator CheY [K03413]
cheY6 (AZOLI_3109): Chemotaxis response regulator CheY [K03413]
AZOLI_p20340: putative two-component response regulator [K03413]
cheY2 (AZOLI_p40442): Chemotaxis response regulator CheY [K03413]
cheY3 (AZOLI_p40513): Chemotaxis response regulator CheY [K03413]
AZOLI_1661: Two-component response regulator (CheY-like) [K03412; EC 3.1.1.61, 3.5.1.44]
cheB5 (AZOLI_1662): Chemotaxis glutamate methylesterase CheB [K03412; EC 3.1.1.61, 3.5.1.44]
cheB1 (AZOLI_2431): Chemotaxis glutamate methylesterase CheB [K03412; EC 3.1.1.61, 3.5.1.44]
cheB4 (AZOLI_p20363): Chemotaxis glutamate methylesterase CheB [K03412; EC 3.1.1.61, 3.5.1.44]
AZOLI_p30221: Putative Chemotaxis glutamate methylesterase CheB-like [K03412; EC 3.1.1.61, 3.5.1.44]
cheB2 (AZOLI_p40441): Chemotaxis glutamate methylesterase CheB [K03412; EC 3.1.1.61, 3.5.1.44]
cheB3 (AZOLI_p40516): Chemotaxis glutamate methylesterase CheB [K03412; EC 3.1.1.61, 3.5.1.44]
AZOLI_p20424: Light-regulated sensor histidine kinase (Bacteriophytochrome) [K11354; EC 2.7.13.3]
AZOLI_1833: response regulator with diguanylate cyclase domain [K02488; EC 2.7.7.65]
divK1 (AZOLI_1834): Cell division response regulator DivK [K11443]
divK2 (AZOLI_p10202): Cell division response regulator DivK [K11443]
AZOLI_0992: Hybrid sensor histidine kinase [K13587; EC 2.7.13.3]
AZOLI_1479: Hybrid sensor histidine kinase [K13587; EC 2.7.13.3]
conserved protein of unknown function (AZOLI_p40421): Putative response regulator receiver domain [K13587; EC 2.7.13.3]
conserved protein of unknown function (AZOLI_p40446): putative signal transduction histidine kinase domain [K13588]
ctrA (AZOLI_p40436): Two-component cell cycle transcriptional regulator ctrA [K13584]
AZOLI_p50035: Cell cycle transcriptional regulator CtrA [K13584]
AZOLI_1030: Putative response regulator (CheY-like receiver domain) [K13589]
AZOLI_p50238: Two-component response regulator (LuxO-like) [K10912]
dctS (AZOLI_0784): C4-dicarboxylate transport sensor histidine kinase [K11711; EC 2.7.13.3]
dctR (AZOLI_0783): C4-dicarboxylate transport transcriptional regulator, LuxR/FixJ family [K11712]
dctP (AZOLI_0785): TRAP-Type C4-dicarboxylate transporter, periplasmic component [K11688]
AZOLI_1727: putative TRAP dicarboxylate transporter, periplasmic component [K11688]
AZOLI_1808: putative TRAP-type mannitol/chloroaromatic compound transporter, periplasmic component [K11688]
AZOLI_2523: TRAP dicarboxylate transporter, periplasmic component (DctP-like) [K11688]
AZOLI_p10232: TRAP dicarboxylate transport system, periplasmic component (DctP-like) [K11688]
AZOLI_p10599: putative TRAP-type mannitol/chloroaromatic compound transporter, periplasmic component [K11688]
AZOLI_p20180: TRAP dicarboxylate transporter, periplasmic component (DctP-like) [K11688]
AZOLI_p20448: TRAP dicarboxylate transport system, periplasmic component (DctP-like) [K11688]
AZOLI_p30078: TRAP dicarboxylate transporter, periplasmic solute-binding component [K11688]
AZOLI_p30383: putative TRAP-type mannitol/chloroaromatic compound transporter, periplasmic component [K11688]
AZOLI_p40037: TRAP dicarboxylate transport system, periplasmic component (DctP-like) [K11688]
AZOLI_p40233: TRAP dicarboxylate transport system, periplasmic component (DctP-like) [K11688]
AZOLI_p50106: TRAP dicarboxylate transporter, periplasmic component (DctP-like) [K11688]
dctQ (AZOLI_0786): TRAP-type C4-dicarboxylate transporter, permease component [K11689]
AZOLI_1592: putative TRAP C4-dicarboxylate transporter, small permease component (DctQ-like) [K11689]
AZOLI_p10233: TRAP dicarboxylate transport system, small permease component (DctQ-like) [K11689]
AZOLI_p20177: putative TRAP dicarboxylate transporter, small permease component (DctQ-like) [K11689]
AZOLI_p20449: TRAP dicarboxylate transport system, small permease component (DctQ-like) [K11689]
AZOLI_p30079: TRAP dicarboxylate transporter, periplasmic component [K11689]
AZOLI_p40039: TRAP dicarboxylate transport system, small permease component (DctQ-like) [K11689]
AZOLI_p40234: TRAP dicarboxylate transport system, small permease component (DctQ-like) [K11689]
AZOLI_p50107: TRAP dicarboxylate transporter, small permease component (DctQ-like) [K11689]
AZOLI_p50112: Putative TRAP dicarboxylate transporter, permease component (DctQ) [K11689]
dctM (AZOLI_0787): TRAP-type C4-dicarboxylate transporter, large permease component [K11690]
AZOLI_1591: putative TRAP C4-dicarboxylate transporter, large permease component (DctM-like) [K11690]
AZOLI_p10234: TRAP dicarboxylate transport system, large permease component (DctM-like) [K11690]
AZOLI_p20176: TRAP dicarboxylate transporter, large permease component (DctM-like) [K11690]
AZOLI_p20450: TRAP dicarboxylate transport system, large permease component (DctM-like) [K11690]
AZOLI_p30080: TRAP dicarboxylate transporter, permease component [K11690]
AZOLI_p40038: TRAP dicarboxylate transport system, large permease component (DctM-like) [K11690]
AZOLI_p40235: TRAP dicarboxylate transport system, large permease component (DctM-like) [K11690]
AZOLI_p50108: TRAP dicarboxylate transporter, large permease component (DctM-like) [K11690]
AZOLI_p50113: Putative TRAP dicarboxylate transporter, permease component (DctM) [K11690]
AZOLI_p20318: putative Sensor histidine kinase [K14986; EC 2.7.13.3]
AZOLI_p20692: Sensor histidine kinase [K14986; EC 2.7.13.3]
AZOLI_2681: Two-component response regulator, LuxR/FixJ family [K14987]
AZOLI_p20691: Two-component response regulator, LuxR/FixJ family [K14987]
flbD (AZOLI_p20332): Flagellar genes transcriptional regulator [K10943]
dctD2 (AZOLI_p30040): Two-component response regulator of C4-dicarboxylate transport [K17061]
AZOLI_p40426: Putative two-component response regulator [K13815]
AZOLI_1654: Putative transcriptional regulator, Crp/Fnr family [K10914]
AZOLI_p40137: putative transcriptional regulator, Crp/Fnr family [K10914]
AZOLI_p40375: Two component sensor histidine kinase [K15011; EC 2.7.13.3]
regB (AZOLI_p50341): Two-component sensor histidine kinase [K15011; EC 2.7.13.3]
AZOLI_p40376: two-component transcriptional regulator, RegA family [K15012]
actR (AZOLI_p50342): Two-component response regulator [K15012]
petA (AZOLI_p30509): Ubiquinol-cytochrome C reductase, iron-sulfur subunit [K00411; EC 7.1.1.8]
petB (AZOLI_p30508): Ubiquinol-cytochrome c reductase, Cytochrome b [K00412]
petC (AZOLI_p30507): Ubiquinol-cytochrome c reductase, Cytochrome c1 (heme protein) [K00413]
cycM (AZOLI_0296): Cytochrome c [K08738]
AZOLI_p10735: cytochrome c [K08738]
cycA (AZOLI_p10807): Cytochrome c [K08738]
AZOLI_p20413: conserved exported protein of unknown function [K08738]
cytN (AZOLI_2700): Cytochrome C oxydase, CytN subunit [K00404; EC 7.1.1.9]
cytO (AZOLI_2699): Cytochrome C oxidase, CytO subunit [K00405]
cytQ (AZOLI_2698): Cytochrome c oxidase CytQ subunit [K00407]
cytP (AZOLI_2697): Cytochrome C oxidase, CytP subunit [K00406]
cydA (AZOLI_p30515): Cytochrome bd ubiquinol oxidase, subunit I (cydA) [K00425; EC 7.1.1.7]
cydB (AZOLI_p30516): Cytochrome bd ubiquinol oxidase, subunit II (cydB) [K00426; EC 7.1.1.7]
AZOLI_1561: putative Type I secretion outer membrane protein (TolC-like) [K12340]
AZOLI_p50155: putative Type I secretion outer membrane protein (TolC-like) [K12340]
AZOLI_0422: putative polysaccharide export protein [K01991]
AZOLI_2898: phosphotyrosine protein phosphatase [K25307; EC 3.1.3.48]
AZOLI_p40385: UDP-glucose 6-dehydrogenase [K02472; EC 1.1.1.336]
AZOLI_1179: putative FecR-like signal transducer for ferric citrate transport [K07165]
AZOLI_p10406: putative FecR-like transmembrane sensor for ferric citrate transport [K07165]
AZOLI_p20601: putative FecR-like signal transducer for ferric citrate transport [K07165]
AZOLI_p40536: putative hybrid sensor histidine kinase [K20974; EC 2.7.13.3]
AZOLI_0596: putative hybrid sensor histidine kinase [K20975; EC 2.7.13.3]
AZOLI_1541: Hybrid sensor histidine kinase [K20975; EC 2.7.13.3]
AZOLI_1610: Hybrid sensor histidine kinase [K20975; EC 2.7.13.3]
AZOLI_2536: Hybrid sensor histidine kinase [K20975; EC 2.7.13.3]
AZOLI_p10572: putative hybrid sensor histidine kinase [K20975; EC 2.7.13.3]
AZOLI_p40269: putative hybrid sensor histidine kinase [K20975; EC 2.7.13.3]
AZOLI_0196: Putative anti-sigma-factor antagonist [K20978]

The pathway described above: Two-component system - Azospirillum lipoferum
KEGG pathway ali02020
Class: Environmental Information Processing > Signal transduction
